Organism: Capsicum annuum
Source: MapMan bin assignment (PLAZA 5.0)

Genes assigned to this bin (2):
- CAN.G628.66
- CAN.G853.16

MapMan bin: Secondary metabolism > betaines > glycinebetaine biosynthesis > betaine-aldehyde dehydrogenase
Identifier: 9.3.1.2
Parent bin: Secondary metabolism > betaines > glycinebetaine biosynthesis
